Lipid metabolism > glycerolipid biosynthesis > phosphatidylserine > base-exchange pathway > base-exchange-type phosphatidylserine synthase
Tripterygium wilfordii, MapMan bin assignment (PLAZA 5.0)

Identifier: 5.2.6.1.1
Parent bin: Lipid metabolism > glycerolipid biosynthesis > phosphatidylserine > base-exchange pathway

Genes assigned to this bin (1):
- TWI75G1265
